GDP-L-fucose biosynthesis via de novo pathway in Dyadobacter luticola

Class: Nucleotide-sugar biosynthesis. Proteins placed by automatic annotation (unreviewed entries).

Sub-pathway: GDP-L-fucose from GDP-alpha-D-mannose
Step 2 of 2: GDP-L-fucose synthase (EC 1.1.1.271). Genes: fcl (FEN17_23825, A0A5R9KNI3)
  GDP-beta-L-fucose + NADP(+) = GDP-4-dehydro-alpha-D-rhamnose + NADPH + H(+) [RHEA:18885]
